EIF5A hypusination in Archaeoglobus profundus DSM 5631

Class: Protein modification. Proteins placed by automatic annotation (unreviewed entries).

Member: deoxyhypusine synthase (EC 2.5.1.46). Genes: dys (Arcpr_0357, D2RGK2)
  [eIF5A protein]-L-lysine + spermidine = [eIF5A protein]-deoxyhypusine + propane-1,3-diamine [RHEA:33299]
